CTP biosynthesis via salvage pathway in Urechidicola croceus

Class: Pyrimidine metabolism. Proteins placed by automatic annotation (unreviewed entries).

Sub-pathway: CTP from cytidine
Step 1 of 3: uridine/cytidine kinase (EC 2.7.1.48). Genes: LPB138_13935 (A0A1D8PAW3)
  cytidine + ATP = CMP + ADP + H(+) [RHEA:24674]
  uridine + ATP = UMP + ADP + H(+) [RHEA:16825]
